A KEGG organism pathway
Organism: Chroococcidiopsis thermalis (Prokaryotes > Bacteria > Cyanobacteriota > Chroococcidiopsis)
Derived from the reference map by orthology, which does not show that the pathway is active here.

Interactions and regulation (reference wiring, genes placed by orthology):
* Key: -> activation, -| inhibition, => induced expression, =| repressed expression, --- binding, -+- dissociation, ..> indirect effect, -/- lost interaction, ... state change.
* Chro_0249 [MMAB] -> Cob(II)alamin (binding/association)

Genes:
* Chro_0249: cob(I)yrinic acid a,c-diamide adenosyltransferase [K00798; EC 2.5.1.17]
* Chro_2226: methionine synthase (B12-dependent) [K00548; EC 2.1.1.13]

The pathway described above: Cobalamin transport and metabolism - Chroococcidiopsis thermalis
KEGG pathway cthe04980
Class: Organismal Systems > Digestive system
